MapMan bin: Photosynthesis > photophosphorylation > photosystem I > assembly and maintenance > assembly factor (PSA2)
Species: Panicum hallii
Database: MapMan bin assignment (PLAZA 5.0)
Identifier: 1.1.4.3.7
Parent bin: Photosynthesis > photophosphorylation > photosystem I > assembly and maintenance

Genes assigned to this bin (1):
- Pahal.6G230800
